Vitamins and Cofactor Biosynthesis in Paenibacillus wynnii DSM 18334
Subsystem of EMBL GEMs Paenibacillus wynnii DSM 18334, a genome-scale metabolic model of Paenibacillus wynnii DSM 18334. It holds 5 reactions and 6 genes.
The model file names no subsystems; reactions are grouped by the subsystem or pathway that their identifiers have in BiGG, VMH, KEGG or MetaCyc, so a group may be only a fragment of its pathway.

1. Futalosine synthase (FUTS)
   Chorismate + H+ + IMP + Phosphoenolpyruvate → CO2 + 2 Phosphate + Pyruvate + Futalosine  (cytosol)
   Genes: WP_036657181.1

2. Futalosine hydrolase (FUTH), EC 3.2.2.26
   H2O + Futalosine → Hypoxanthine + De-hypoxanthine futalosine  (cytosol)
   Genes: WP_036652327.1

3. Dehypoxanthinylfutalosine cyclase (DHXFUTC)
   2 S-Adenosyl-L-methionine + 2 Flavodoxin reduced + De-hypoxanthine futalosine → 2 5'-Deoxyadenosine + 2 Flavodoxin semi oxidized + 2 L-Methionine + Cyclic de-hypoxanthine futalosine  (cytosol)
   Genes: WP_036647491.1 or WP_036648628.1

4. 1,4-dihydroxy-6-naphthoate synthase (DHNAS)
   Cyclic de-hypoxanthine futalosine → 1,4-Dihydroxy-2-naphthoate + D-Glyceraldehyde  (cytosol)
   Genes: WP_036652326.1

5. Phosphopantothenate-cysteine ligase (PPNCL), EC 6.3.2.5
   D-4'-Phosphopantothenate + CTP + L-Cysteine → N-((R)-4-Phosphopantothenoyl)-L-cysteine + CDP + H+ + Phosphate  (cytosol)
   Genes: WP_036658840.1